Lipoprotein biosynthesis (diacylglyceryl transfer) in Cerasicoccus arenae

Class: Protein modification. Proteins placed by automatic annotation (unreviewed entries).

Member: phosphatidylglycerol--prolipoprotein diacylglyceryl transferase (EC 2.5.1.145). Genes: lgt (GCM10007047_22590, A0A8J3DKU8)
  L-cysteinyl-[prolipoprotein] + a 1,2-diacyl-sn-glycero-3-phospho-(1'-sn-glycerol) = an S-1,2-diacyl-sn-glyceryl-L-cysteinyl-[prolipoprotein] + sn-glycerol 1-phosphate + H(+) [RHEA:56712]
